# Pyruvate metabolism - Barrientosiimonas endolithica
KEGG pathway bei00620
Organism: Barrientosiimonas endolithica (Prokaryotes > Bacteria > Actinomycetota > Barrientosiimonas)
Projected from a reference pathway through KEGG orthologs, so not all of it need apply to this organism.
Class: Metabolism > Carbohydrate metabolism

[Pyruvate oxidation, pyruvate => acetyl-CoA (module M00307, complete in this genome)]
1) Pyruvate + Thiamin diphosphate => 2-(alpha-Hydroxyethyl)thiamine diphosphate. Pyruvate + Thiamin diphosphate <=> 2-(alpha-Hydroxyethyl)thiamine diphosphate + CO2 (R00014, EC 1.2.4.1). Catalysed by pyruvate dehydrogenase E1 component: aceE (GCM100_20700).
2) 2-(alpha-Hydroxyethyl)thiamine diphosphate + Enzyme N6-(lipoyl)lysine <=> [Dihydrolipoyllysine-residue acetyltransferase] S-acetyldihydrolipoyllysine + Thiamin diphosphate (R03270, EC 1.2.4.1). Catalysed by pyruvate dehydrogenase E1 component: aceE.
3) [Dihydrolipoyllysine-residue acetyltransferase] S-acetyldihydrolipoyllysine <=> Acetyl-CoA + Enzyme N6-(dihydrolipoyl)lysine. Acetyl-CoA + Enzyme N6-(dihydrolipoyl)lysine <=> CoA + [Dihydrolipoyllysine-residue acetyltransferase] S-acetyldihydrolipoyllysine (R02569, EC 2.3.1.12). Catalysed by pyruvate dehydrogenase E2 component (dihydrolipoyllysine-residue acetyltransferase): GCM100_13600.
- Alternative to steps 1-3: Pyruvate => Acetyl-CoA. Pyruvate + CoA + NAD+ <=> Acetyl-CoA + CO2 + NADH + H+ (R00209, EC 1.2.1.104). Catalysed by pyruvate dehydrogenase E1 component: aceE; dihydrolipoyl dehydrogenase: pdhD (GCM100_13610), lpdA (GCM100_20210); pyruvate dehydrogenase E2 component (dihydrolipoyllysine-residue acetyltransferase): GCM100_13600. Alternatively: 2 Reduced ferredoxin + Acetyl-CoA + CO2 + 2 H+ <=> 2 Oxidized ferredoxin + Pyruvate + CoA (R01196, EC 1.2.7.11). Catalysed by 2-oxoglutarate/2-oxoacid ferredoxin oxidoreductase subunit alpha: GCM100_04740; 2-oxoglutarate/2-oxoacid ferredoxin oxidoreductase subunit beta: GCM100_04730.
4) Enzyme N6-(dihydrolipoyl)lysine <=> Enzyme N6-(lipoyl)lysine. Enzyme N6-(dihydrolipoyl)lysine + NAD+ <=> Enzyme N6-(lipoyl)lysine + NADH + H+ (R07618, EC 1.8.1.4). Catalysed by dihydrolipoyl dehydrogenase: pdhD, lpdA.

[CAM (Crassulacean acid metabolism), dark (module M00168, complete in this genome)]
1) Phosphoenolpyruvate + CO2 => Oxaloacetate. Orthophosphate + Oxaloacetate <=> H2O + Phosphoenolpyruvate + CO2 (R00345, EC 4.1.1.31). Catalysed by phosphoenolpyruvate carboxylase: ppc (GCM100_34800).
2) Oxaloacetate <=> (S)-Malate. (S)-Malate + NAD+ <=> Oxaloacetate + NADH + H+ (R00342, EC 1.1.1.37). Catalysed by malate dehydrogenase: mdh (GCM100_27450).

[Further reactions]
- Pyruvate <=> Phosphoenolpyruvate. ATP + Pyruvate + H2O <=> AMP + Phosphoenolpyruvate + Orthophosphate (R00199, EC 2.7.9.2). Catalysed by pyruvate, water dikinase: ppsA (GCM100_06160).
- Phosphoenolpyruvate => Pyruvate. ATP + Pyruvate <=> ADP + Phosphoenolpyruvate (R00200, EC 2.7.1.40). Catalysed by pyruvate kinase: GCM100_18840.
- Acetate <=> Acetyl adenylate. ATP + Acetate <=> Diphosphate + Acetyl adenylate (R00316, EC 6.2.1.1). Catalysed by acetyl-CoA synthetase: acs (GCM100_02130), GCM100_37450.
- Acetyl adenylate <=> Acetyl-CoA. Acetyl adenylate + CoA <=> AMP + Acetyl-CoA (R00236, EC 6.2.1.1). Catalysed by acetyl-CoA synthetase: acs, GCM100_37450.
- Acetyl-CoA => Acetoacetyl-CoA. 2 Acetyl-CoA <=> CoA + Acetoacetyl-CoA (R00238, EC 2.3.1.9). Catalysed by acetyl-CoA C-acetyltransferase: GCM100_05310, atoB (GCM100_05690), GCM100_09210, GCM100_28600, GCM100_37140.
- Acetyl-CoA => (S)-Malate. (S)-Malate + CoA <=> Acetyl-CoA + H2O + Glyoxylate (R00472, EC 2.3.3.9). Catalysed by malate synthase: aceB_1 (GCM100_21670), aceB_2 (GCM100_23270).
- (S)-Malate <=> Pyruvate. (S)-Malate + NAD+ <=> Pyruvate + CO2 + NADH + H+ (R00214, EC 1.1.1.38). Catalysed by malate dehydrogenase (oxaloacetate-decarboxylating): GCM100_24330, GCM100_37870.
- Pyruvate => Acetate. Pyruvate + Ubiquinone + H2O <=> Acetate + Ubiquinol + CO2 (R03145, EC 1.2.5.1). Catalysed by pyruvate dehydrogenase (quinone): poxB (GCM100_33970).
- Acetyl-CoA => Malonyl-CoA. ATP + Acetyl-CoA + HCO3- <=> ADP + Orthophosphate + Malonyl-CoA (R00742, EC 6.4.1.2). Catalysed by acetyl-CoA/propionyl-CoA/long-chain acyl-CoA carboxylase, biotin carboxylase, biotin carboxyl carrier protein: GCM100_26160.
- Acetyl-CoA => alpha-Isopropylmalate. alpha-Isopropylmalate + CoA <=> Acetyl-CoA + 3-Methyl-2-oxobutanoic acid + H2O (R01213, EC 2.3.3.13). Catalysed by 2-isopropylmalate synthase: cimA (GCM100_10030), leuA (GCM100_21280).
- Phosphoenolpyruvate => Pyruvate. Nucleoside triphosphate + Pyruvate <=> NDP + Phosphoenolpyruvate (R02320, EC 2.7.1.40). Catalysed by pyruvate kinase: GCM100_18840.
- Oxaloacetate <=> Phosphoenolpyruvate. GTP + Oxaloacetate <=> GDP + Phosphoenolpyruvate + CO2 (R00431, EC 4.1.1.32). Catalysed by phosphoenolpyruvate carboxykinase (GTP): pckA (GCM100_01010).
- Oxaloacetate <=> Phosphoenolpyruvate. ITP + Oxaloacetate <=> IDP + Phosphoenolpyruvate + CO2 (R00726, EC 4.1.1.32). Catalysed by phosphoenolpyruvate carboxykinase (GTP): pckA.
- (S)-Malate <=> Fumarate. (S)-Malate <=> Fumarate + H2O (R01082, EC 4.2.1.2). Catalysed by fumarate hydratase, class I: GCM100_06840; fumarate hydratase, class II: fumC (GCM100_28320).
- (S)-Lactate => Acetate. (S)-Lactate + Oxygen <=> Acetate + CO2 + H2O (R00319, EC 1.13.12.4). Catalysed by lactate 2-monooxygenase: GCM100_01590.
- Ethanol <=> Acetaldehyde. Ethanol + NADP+ <=> Acetaldehyde + NADPH + H+ (R00746, EC 1.1.1.2). Catalysed by alcohol dehydrogenase (NADP+): GCM100_34520.
- Acetaldehyde <=> Acetate. Acetaldehyde + NAD+ + H2O <=> Acetate + NADH + H+ (R00710, EC 1.2.1.3). Catalysed by aldehyde dehydrogenase (NAD+): GCM100_32870.
- Acetaldehyde <=> Acetate. Acetaldehyde + NADP+ + H2O <=> Acetate + NADPH + H+ (R00711, EC 1.2.1.-). Catalysed by aldehyde dehydrogenase: GCM100_01100.
- (R)-S-Lactoylglutathione => (R)-Lactate. (R)-S-Lactoylglutathione + H2O <=> Glutathione + (R)-Lactate (R01736, EC 3.1.2.6). Catalysed by hydroxyacylglutathione hydrolase: GCM100_17160.
- Methylglyoxal => (R)-Lactate. (R)-Lactate <=> Methylglyoxal + H2O (R09796, EC 4.2.1.130). Catalysed by D-lactate dehydratase / protein deglycase: GCM100_35610.

[Compounds on the reference map, across all species]
Pyruvate; Acetyl-CoA; Acetate; Oxaloacetate; Succinate; Formate; Thiamin diphosphate; Phosphoenolpyruvate; Malonyl-CoA; Acetaldehyde; Fumarate; (S)-Malate; (S)-Lactate; Acetyl phosphate; (R)-Lactate; Acetoacetyl-CoA; (S)-Lactaldehyde; Ethanol; Methylglyoxal; (R)-Lactaldehyde; (R)-2-Hydroxybutane-1,2,4-tricarboxylate; (R)-2-Ethylmalate; alpha-Isopropylmalate; Acetylenedicarboxylate; (R)-S-Lactoylglutathione; 2-Hydroxyethylenedicarboxylate; 2-(alpha-Hydroxyethyl)thiamine diphosphate; Acetyl adenylate; 2-Propylmalate; Enzyme N6-(lipoyl)lysine; Enzyme N6-(dihydrolipoyl)lysine; [Dihydrolipoyllysine-residue acetyltransferase] S-acetyldihydrolipoyllysine

[Modules complete in this genome]
- CAM (Crassulacean acid metabolism), dark (M00168)
- Pyruvate oxidation, pyruvate => acetyl-CoA (M00307)

[Related pathways]
- Glycolysis / Gluconeogenesis; Citrate cycle (TCA cycle); Fatty acid biosynthesis; Alanine, aspartate and glutamate metabolism; Glycine, serine and threonine metabolism; Valine, leucine and isoleucine biosynthesis; Lysine biosynthesis; Glyoxylate and dicarboxylate metabolism; Propanoate metabolism; Butanoate metabolism; Nicotinate and nicotinamide metabolism
